# Phenylalanine, tyrosine and tryptophan biosynthesis - Fructilactobacillus vespulae
KEGG pathway fvs00400
Organism: Fructilactobacillus vespulae (Prokaryotes > Bacteria > Bacilli > Fructilactobacillus)
Projected from a reference pathway through KEGG orthologs, so not all of it need apply to this organism.
Only part of this genome's gene assignments is listed here.
Class: Metabolism > Amino acid metabolism

[Reactions]
- Shikimate 3-phosphate <=> 5-O-(1-Carboxyvinyl)-3-phosphoshikimate. Phosphoenolpyruvate + Shikimate 3-phosphate <=> Orthophosphate + 5-O-(1-Carboxyvinyl)-3-phosphoshikimate (R03460, EC 2.5.1.19). Catalysed by 3-phosphoshikimate 1-carboxyvinyltransferase: aroA (R4B61_06760).
- 5-O-(1-Carboxyvinyl)-3-phosphoshikimate => Chorismate. 5-O-(1-Carboxyvinyl)-3-phosphoshikimate <=> Chorismate + Orthophosphate (R01714, EC 4.2.3.5). Catalysed by chorismate synthase: aroC (R4B61_06770).
- Indoleglycerol phosphate <=> L-Tryptophan. L-Serine + Indoleglycerol phosphate <=> L-Tryptophan + D-Glyceraldehyde 3-phosphate + H2O (R02722, EC 4.2.1.20). Catalysed by tryptophan synthase alpha chain: trpA (R4B61_06700).
- Chorismate <=> Prephenate (R01715, EC 5.4.99.5). Catalysed by chorismate mutase: R4B61_06775.
- Indoleglycerol phosphate <=> Indole. Indoleglycerol phosphate <=> Indole + D-Glyceraldehyde 3-phosphate (R02340, EC 4.2.1.20). Catalysed by tryptophan synthase alpha chain: trpA.
- Indole => L-Tryptophan. L-Serine + Indole <=> L-Tryptophan + H2O (R00674, EC 4.2.1.20). Catalysed by tryptophan synthase alpha chain: trpA.

[Modules complete in this genome]
- Tryptophan biosynthesis, chorismate => tryptophan (M00023)
